Organism: Rhizobacter terrae. Proteins placed by automatic annotation (unreviewed entries).

Sub-pathway: CO(2) and NH(3) from urea (urease route)
Step 1 of 1: urease (EC 3.5.1.5). Genes: ureB (DZC73_27695, A0A3N7HI06), ureC (DZC73_27690, A0A3N7HKZ6), ureA (DZC73_27705, A0A3N7JK35)
  urea + 2 H2O + H(+) = hydrogencarbonate + 2 NH4(+) [RHEA:20557]

Pathway: urea degradation (nitrogen metabolism) in Rhizobacter terrae.
